MapMan bin: Cytoskeleton organisation > microtubular network > microtubule Tubulin heterodimer formation > Augmin gamma-Tubulin Ring Complex recruiting complex > component AUG5
Species: Vanilla planifolia
Database: MapMan bin assignment (PLAZA 5.0)
Identifier: 20.1.2.2.5
Parent bin: Cytoskeleton organisation > microtubular network > microtubule Tubulin heterodimer formation > Augmin gamma-Tubulin Ring Complex recruiting complex

Genes assigned to this bin (1):
- HPP92_025879
